# Gap junction - Trachemys scripta elegans (red-eared slider)
KEGG pathway tst04540
Organism: Trachemys scripta elegans (red-eared slider) (Eukaryotes > Animals > Reptiles > Testudines)
Genes are placed on KEGG's reference pathway by orthology. The organism may not use every step.
Class: Cellular Processes > Cellular community - eukaryotes

Gap junctions contain intercellular channels that allow direct communication between the cytosolic compartments of adjacent cells. Each gap junction channel is formed by docking of two 'hemichannels', each containing six connexins, contributed by each neighboring cell. These channels permit the direct transfer of small molecules including ions, amino acids, nucleotides, second messengers and other metabolites between adjacent cells. Gap junctional communication is essential for many physiological events, including embryonic development, electrical coupling, metabolic transport, apoptosis, and tissue homeostasis. Communication through Gap Junction is sensitive to a variety of stimuli, including changes in the level of intracellular Ca2+, pH, transjunctional applied voltage and phosphorylation/dephosphorylation processes. This figure represents the possible activation routes of different protein kinases involved in Cx43 and Cx36 phosphorylation.

Interactions and regulation (reference wiring, genes placed by orthology):
117867668 [LPAR1] is linked to 1-Acyl-sn-glycerol 3-phosphate (relation type not given).
117867668 [LPAR1] activates GNAI1/GNAI3/GNAI2.
GNAI1/GNAI3/GNAI2 activates HRAS/KRAS/NRAS.
HRAS/KRAS/NRAS activates RAF1.
RAF1 activates MAP2K1/MAP2K2.
MAP2K1/MAP2K2 activates MAPK1.
MAPK1 inhibits GJA1/GJD2 by phosphorylation.
GJA1/GJD2 binds GJA1/GJD2 and TJP1.
GJA1 binds GJA1.
EGF group (EGF, PDGFA, PDGFB, PDGFD, PDGFC) activates EGFR/PDGFRA.
EGFR/PDGFRA activates GRB2 and SRC.
GRB2 activates SOS1/SOS2.
SOS1/SOS2 activates HRAS/KRAS/NRAS.
SRC activates MAP3K2.
SRC acts indirectly on GJA1/GJD2.
MAP3K2 activates MAP2K5.
MAP2K5 activates MAPK7.
MAPK7 inhibits GJA1/GJD2 by phosphorylation.
CSNK1D activates GJA1 by phosphorylation.
GJA1 binds TUBB6 group (TUBB6, TUBB1, TUBB3, TUBB4A, TUBB4B, 117873158 [TUBB]).
ADRB1 is linked to L-Noradrenaline (relation type not given).
ADRB1 activates GNAS.
GNAS activates ADCY1 group (ADCY1, ADCY3, ADCY5, ADCY6, ADCY7, ADCY8, ADCY9, 117872756 [ADCY2], 117886223 [ADCY4]).
ADCY1 group is linked to PRKACB group (PRKACB, 117888473 [PKA], 117888475 [PKA], 117888815 [PKA], 117889034 [PKA]) via 3',5'-Cyclic AMP.
PRKACB group acts indirectly on GJA1/GJD2.
CDK1 inhibits GJA1/GJD2 by phosphorylation.
DRD1 is linked to Dopamine (relation type not given).
DRD1 activates GNAS.
DRD2 is linked to Dopamine (relation type not given).
DRD2 activates GNAI1/GNAI3/GNAI2.
GNAI1/GNAI3/GNAI2 inhibits ADCY1 group.
HTR2A/HTR2B/HTR2C is linked to Serotonin (relation type not given).
HTR2A/HTR2B/HTR2C activates 117869019 [GNA11].
117869019 [GNA11] activates PLCB1 group (PLCB1, PLCB4, PLCB2, PLCB3).
PLCB1 group is linked to PRKCA/PRKCB/PRKCG via Diacylglycerol.
PLCB1 group is linked to ITPR1/ITPR2/ITPR3 via D-myo-Inositol 1,4,5-trisphosphate.
PRKCA/PRKCB/PRKCG acts indirectly on GJA1/GJD2.
ITPR1/ITPR2/ITPR3 is linked to PRKCA/PRKCB/PRKCG via Calcium cation.
GRM1/117871231 [GRM5] is linked to L-Glutamate (relation type not given).
GRM1/117871231 [GRM5] activates 117869019 [GNA11].
GUCY1A2 group (GUCY1A2, GUCY1A1, GUCY1B1, 117881073 [GUCY1B], 117883403 [GUCY1B]) is linked to PRKG1 via 3',5'-Cyclic GMP.
GUCY1A2 group is linked to Nitric oxide (relation type not given).
PRKG1 acts indirectly on GJA1/GJD2.

Genes:
CDK1 (117880800): cyclin-dependent kinase 1 [K02087; EC 2.7.11.22, 2.7.11.23]
PRKCA (117887796): protein kinase C alpha type isoform X1 [K02677; EC 2.7.11.13]
HRAS (117877347): GTPase HRas [K02833]
SOS1 (117874155): son of sevenless homolog 1 isoform X1 [K03099]
SOS2 (117876099): son of sevenless homolog 2 [K03099]
ADRB1 (117880854): LOW QUALITY PROTEIN: beta-1 adrenergic receptor [K04141]
DRD1 (117882216): D(1A) dopamine receptor [K04144]
DRD2 (117868669): D(2) dopamine receptor [K04145]
HTR2A (117871666): 5-hydroxytryptamine receptor 2A [K04157]
HTR2B (117882549): 5-hydroxytryptamine receptor 2B [K04157]
HTR2C (117883381): 5-hydroxytryptamine receptor 2C [K04157]
117867668: lysophosphatidic acid receptor 3-like [K04289]
PRKACB (117881601): cAMP-dependent protein kinase catalytic subunit beta isoform X1 [K04345; EC 2.7.11.11]
117888473: cAMP-dependent protein kinase catalytic subunit alpha-like isoform X1 [K04345; EC 2.7.11.11]
117888475: cAMP-dependent protein kinase catalytic subunit alpha-like [K04345; EC 2.7.11.11]
117888815: cAMP-dependent protein kinase catalytic subunit alpha [K04345; EC 2.7.11.11]
117889034: cAMP-dependent protein kinase catalytic subunit alpha-like [K04345; EC 2.7.11.11]
EGF (117877887): pro-epidermal growth factor isoform X1 [K04357]
PDGFA (117883612): platelet-derived growth factor subunit A isoform X1 [K04359]
EGFR (117872619): epidermal growth factor receptor isoform X1 [K04361; EC 2.7.10.1]
PDGFRA (117878037): platelet-derived growth factor receptor alpha isoform X1 [K04363; EC 2.7.10.1]
GRB2 (117887352): growth factor receptor-bound protein 2 [K04364]
RAF1 (117879804): RAF proto-oncogene serine/threonine-protein kinase isoform X1 [K04366; EC 2.7.11.1]
MAP2K1 (117883780): dual specificity mitogen-activated protein kinase kinase 1 isoform X1 [K04368; EC 2.7.12.2]
MAP2K2 (117868754): dual specificity mitogen-activated protein kinase kinase 2 [K04369; EC 2.7.12.2]
MAPK1 (117887996): mitogen-activated protein kinase 1 [K04371; EC 2.7.11.24]
MAP3K2 (117884687): mitogen-activated protein kinase kinase kinase 2 [K04420; EC 2.7.11.25]
MAP2K5 (117884537): dual specificity mitogen-activated protein kinase kinase 5 isoform X1 [K04463; EC 2.7.12.2]
MAPK7 (117876618): mitogen-activated protein kinase 7 [K04464; EC 2.7.11.24]
GRM1 (117874861): metabotropic glutamate receptor 1 isoform X1 [K04603]
117871231: metabotropic glutamate receptor 5 isoform X1 [K04604]
GNAI1 (117874953): guanine nucleotide-binding protein G(i) subunit alpha-1 [K04630]
GNAI3 (117876049): guanine nucleotide-binding protein G(i) subunit alpha [K04630]
GNAI2 (117879831): guanine nucleotide-binding protein G(i) subunit alpha-2 isoform X1 [K04630]
GNAS (117885759): guanine nucleotide-binding protein G(s) subunit alpha isoform X1 [K04632]
117869019: guanine nucleotide-binding protein subunit alpha-11 isoform X1 [K04635]
ITPR1 (117881069): inositol 1,4,5-trisphosphate receptor type 1 isoform X1 [K04958]
ITPR2 (117883546): inositol 1,4,5-trisphosphate receptor type 2 isoform X1 [K04959]
ITPR3 (117875864): inositol 1,4,5-trisphosphate receptor type 3 isoform X1 [K04960]
PDGFD (117871165): platelet-derived growth factor D isoform X1 [K05450]
PDGFC (117877938): platelet-derived growth factor C isoform X1 [K05450]
TJP1 (117884235): tight junction protein 1 [K05701]
SRC (117885642): proto-oncogene tyrosine-protein kinase Src isoform X1 [K05704; EC 2.7.10.2]
PLCB1 (117874216): 1-phosphatidylinositol 4,5-bisphosphate phosphodiesterase beta-1 [K05858; EC 3.1.4.11]
PLCB4 (117874218): 1-phosphatidylinositol 4,5-bisphosphate phosphodiesterase beta-4 [K05858; EC 3.1.4.11]
PLCB2 (117876960): 1-phosphatidylinositol 4,5-bisphosphate phosphodiesterase beta-2 isoform X1 [K05858; EC 3.1.4.11]
PLCB3 (117881048): 1-phosphatidylinositol 4,5-bisphosphate phosphodiesterase beta-3 [K05858; EC 3.1.4.11]
GJA1 (117874981): gap junction alpha-1 protein [K07372]
GJD2 (117888799): gap junction delta-2 protein [K07373]
117873158: tubulin beta [K07375]
TUBB6 (117873337): tubulin beta [K07375]
TUBB1 (117886196): tubulin beta [K07375]
TUBB3 (117886738): tubulin beta [K07375]
TUBB4A (117888711): tubulin beta [K07375]
TUBB4B (117889525): tubulin beta [K07375]
PRKG1 (117879767): cGMP-dependent protein kinase 1 isoform X1 [K07376; EC 2.7.11.12]
KRAS (117883516): GTPase KRas isoform X1 [K07827]
NRAS (117875723): GTPase NRas [K07828]
ADCY1 (117872635): adenylate cyclase type 1 [K08041; EC 4.6.1.1]
117872756: adenylate cyclase type 2 isoform X1 [K08042; EC 4.6.1.1]
ADCY3 (117875434): adenylate cyclase type 3 isoform X1 [K08043; EC 4.6.1.1]
117886223: adenylate cyclase type 4-like isoform X1 [K08044; EC 4.6.1.1]
ADCY5 (117885025): adenylate cyclase type 5 isoform X1 [K08045; EC 4.6.1.1]
ADCY6 (117889271): adenylate cyclase type 6 [K08046; EC 4.6.1.1]
ADCY7 (117886819): adenylate cyclase type 7 isoform X1 [K08047; EC 4.6.1.1]
ADCY8 (117873819): adenylate cyclase type 8 isoform X1 [K08048; EC 4.6.1.1]
ADCY9 (117883930): adenylate cyclase type 9 isoform X1 [K08049; EC 4.6.1.1]
CSNK1D (117887125): casein kinase I isoform X1 [K08959; EC 2.7.11.1]
GUCY1A2 (117871159): guanylate cyclase soluble subunit alpha-2 [K12318; EC 4.6.1.2]
GUCY1A1 (117878580): guanylate cyclase soluble subunit alpha-1 isoform X1 [K12318; EC 4.6.1.2]
GUCY1B1 (117878583): guanylate cyclase soluble subunit beta-1 [K12319; EC 4.6.1.2]
117881073: guanylate cyclase soluble subunit beta-2-like [K12319; EC 4.6.1.2]
117883403: guanylate cyclase soluble subunit beta-2-like isoform X1 [K12319; EC 4.6.1.2]
PDGFB (117880268): platelet-derived growth factor subunit B isoform X1 [K17386]
PRKCB (117884391): protein kinase C beta type isoform X1 [K19662; EC 2.7.11.13]
PRKCG (117870501): protein kinase C gamma type [K19663; EC 2.7.11.13]
